Taurine biosynthesis in Anopheles minimus

Class: Organosulfur biosynthesis. Proteins placed by automatic annotation (unreviewed entries).

Sub-pathway: hypotaurine from L-cysteine
Step 1 of 2: cysteine dioxygenase (EC 1.13.11.20). Genes: AMIN007315 (A0A182WAD7)
  L-cysteine + O2 = 3-sulfino-L-alanine + H(+) [RHEA:20441]
